Regulon: Vradi11g08630 targets
Species: Vigna radiata
Database: PlantRegMap
Method: promoter motif matches that lie in conserved elements or pass the FunTFBS conservation filter

Targets with a functional binding site (FunTFBS) (9):
Vradi01g08830, Vradi01g10110, Vradi0368s00010, Vradi0368s00060, Vradi04g05020, Vradi05g08400, Vradi10g01800, Vradi11g06820, Vradi11g08780

Targets with a motif in a conserved element (29):
Vradi07g08580 Vradi08g13590 Vradi09g06950 Vradi0215s00350 Vradi05g22740 Vradi03g03940 Vradi04g08160 Vradi10g07120 Vradi08g17330 Vradi07g15680 Vradi07g20200 Vradi10g00790 Vradi07g30910 Vradi02g02870 Vradi07g17570 Vradi04g00950 Vradi06g12850 Vradi05g03150 Vradi02g03410 Vradi10g05800 Vradi11g05760 Vradi02g05160 Vradi06g08400 Vradi07g24190 Vradi02g01110
Vradi04g09560 Vradi11g11170 Vradi0332s00010 Vradi03g09880
